fructose-1,6-bisphosphatase deficiency pathway
Pan paniscus, Rat Genome Database Pathway Ontology annotations

An autosomal recessive condition resulting from alterations in fructose metabolism due to defects in the enzyme fructose-1,6-bisphosphatase.

Identifier: PW:0002100
Synonyms: fructose-1,6-diphosphatase deficiency pathway
Parent terms: is a inborn error of fructose metabolism pathway
Evidence codes: ISO sequence orthology

Genes annotated directly: ISO from SMPDB (22):
BPGM, ENO1, FBP1, G6PC1, GALM, GAPDH, GPI, HK2, LDHAL6A, LOC100995352, MDH2, MPC1, PANK1, PC, PCK1, PGAM1, PGAM2, PGM1, SLC25A11, SLC2A2, SLC37A4, TPI1
